1-deoxy-D-xylulose 5-phosphate biosynthesis in Hymenobacter gummosus

Class: Metabolic intermediate biosynthesis. Proteins placed by automatic annotation (unreviewed entries).

Sub-pathway: 1-deoxy-D-xylulose 5-phosphate from D-glyceraldehyde 3-phosphate and pyruvate
Step 1 of 1: 1-deoxy-D-xylulose-5-phosphate synthase (EC 2.2.1.7). Genes: dxs (EJV47_11980, A0A431U2E1)
  D-glyceraldehyde 3-phosphate + pyruvate + H(+) = 1-deoxy-D-xylulose 5-phosphate + CO2 [RHEA:12605]
